Organism: Cellvibrio japonicus Ueda107. Proteins placed by automatic annotation (unreviewed entries).

Sub-pathway: CoA from (R)-pantothenate
Step 3 of 5: phosphopantothenoylcysteine decarboxylase (EC 4.1.1.36); phosphopantothenate--cysteine ligase (CTP) (EC 6.3.2.5). Genes: coaBC (CJA_3523, B3PG69)
  N-[(R)-4-phosphopantothenoyl]-L-cysteine + H(+) = (R)-4'-phosphopantetheine + CO2 [RHEA:16793]
  (R)-4'-phosphopantothenate + L-cysteine + CTP = N-[(R)-4-phosphopantothenoyl]-L-cysteine + CMP + diphosphate + H(+) [RHEA:19397]
Step 4 of 5: pantetheine-phosphate adenylyltransferase (EC 2.7.7.3). Genes: coaD (CJA_3503, B3PG49)
  (R)-4'-phosphopantetheine + ATP + H(+) = 3'-dephospho-CoA + diphosphate [RHEA:19801]
Step 5 of 5: dephospho-CoA kinase (EC 2.7.1.24). Genes: coaE (CJA_2733, B3PBG6)
  3'-dephospho-CoA + ATP = ADP + CoA + H(+) [RHEA:18245]

Pathway: coenzyme A biosynthesis (cofactor biosynthesis) in Cellvibrio japonicus Ueda107.
